Protoporphyrin-IX biosynthesis in Kribbella solani

Class: Porphyrin-containing compound metabolism. Proteins placed by automatic annotation (unreviewed entries).

Sub-pathway: 5-aminolevulinate from L-glutamyl-tRNA(Glu)
Step 1 of 2: glutamyl-tRNA reductase (EC 1.2.1.70). Genes: hemA (HDA44_006001, A0A841E105)
  (S)-4-amino-5-oxopentanoate + tRNA(Glu) + NADP(+) = L-glutamyl-tRNA(Glu) + NADPH + H(+) [RHEA:12344]
Step 2 of 2: glutamate-1-semialdehyde 2,1-aminomutase (EC 5.4.3.8). Genes: hemL (HDA44_006024, A0A841DVQ8)
  (S)-4-amino-5-oxopentanoate = 5-aminolevulinate [RHEA:14265]

Sub-pathway: coproporphyrinogen-III from 5-aminolevulinate
Step 1 of 4: porphobilinogen synthase (EC 4.2.1.24). Genes: HDA44_006004 (A0A841DVN8)
  2 5-aminolevulinate = porphobilinogen + 2 H2O + H(+) [RHEA:24064]
Step 4 of 4: uroporphyrinogen decarboxylase (EC 4.1.1.37). Genes: hemE (HDA44_002041, A0A841DPT6)
  uroporphyrinogen III + 4 H(+) = coproporphyrinogen III + 4 CO2 [RHEA:19865]
